CMP-3-deoxy-D-manno-octulosonate biosynthesis in Pasteurella bettyae CCUG 2042

Class: Nucleotide-sugar biosynthesis. Proteins placed by automatic annotation (unreviewed entries).

Sub-pathway: CMP-3-deoxy-D-manno-octulosonate from 3-deoxy-D-manno-octulosonate and CTP
Step 1 of 1: 3-deoxy-manno-octulosonate cytidylyltransferase (EC 2.7.7.38). Genes: kdsB (HMPREF1052_1822, I3D9E2)
  3-deoxy-alpha-D-manno-oct-2-ulosonate + CTP = CMP-3-deoxy-beta-D-manno-octulosonate + diphosphate [RHEA:23448]
